Glycogen biosynthesis in Paenibacillus elgii

Class: Glycan biosynthesis. Proteins placed by automatic annotation (unreviewed entries).

Member: glucose-1-phosphate adenylyltransferase (EC 2.7.7.27). Genes: glgC (AV654_04805, A0A163TG69), glgC (AV654_22265, A0A163X4Q2)
  alpha-D-glucose 1-phosphate + ATP + H(+) = ADP-alpha-D-glucose + diphosphate [RHEA:12120]
Member: starch synthase (EC 2.4.1.21). Genes: glgA (AV654_22275, A0A161SB58)
  [(1->4)-alpha-D-glucosyl](n) + ADP-alpha-D-glucose = [(1->4)-alpha-D-glucosyl](n+1) + ADP + H(+) [RHEA:18189]
Other members. Genes: glgB (AV654_22260, A0A165QYR9)
